A KEGG organism pathway
Organism: Nostoc edaphicum (Prokaryotes > Bacteria > Cyanobacteriota > Nostoc)
Genes are placed on KEGG's reference pathway by orthology. The organism may not use every step.

Reactions:
Anthraniloyl-CoA => 2-Methylquinolin-4-ol. Anthraniloyl-CoA + 2 Malonyl-CoA <=> 2-Methylquinolin-4-ol + 3 CO2 + 3 CoA (R12049, EC 2.3.1.-). Catalysed by acyl carrier protein: HUN01_03915, acpP (HUN01_26830).
Phosphoenolpyruvate <=> 3-Phosphonopyruvate (R00661, EC 5.4.2.9). Catalysed by phosphoenolpyruvate phosphomutase: aepX (HUN01_29215).
3-Phosphonopyruvate => Phosphonoacetaldehyde. 3-Phosphonopyruvate <=> Phosphonoacetaldehyde + CO2 (R04053, EC 4.1.1.82). Catalysed by phosphonopyruvate decarboxylase: aepY (HUN01_29210).

Name of this pathway: Biosynthesis of various antibiotics - Nostoc edaphicum
KEGG pathway ned00998
Class: Metabolism > Biosynthesis of other secondary metabolites
